Nitrogen metabolism - Sphingobium xenophagum
KEGG pathway shyd00910
Organism: Sphingobium xenophagum (Prokaryotes > Bacteria > Alphaproteobacteria > Sphingobium)
Derived from the reference map by orthology, which does not show that the pathway is active here.
Class: Metabolism > Energy metabolism

Assimilatory nitrate reduction, nitrate => ammonia (module M00531, complete in this genome):
(1) Nitrate <=> Nitrite. Nitrite + Acceptor + H2O <=> Nitrate + Reduced acceptor (R00798, EC 1.7.99.-). Catalysed by assimilatory nitrate reductase catalytic subunit: CJD35_17020.
(2) Nitrite => Ammonia. Ammonia + 3 NAD+ + 2 H2O <=> Nitrite + 3 NADH + 3 H+ (R00787, EC 1.7.1.4). Catalysed by nitrite reductase [NAD(P)H] small subunit: nirD (CJD35_17015); nitrite reductase [NAD(P)H] large subunit: CJD35_17010. Alternatively: Ammonia + 3 NADP+ + 2 H2O <=> Nitrite + 3 NADPH + 3 H+ (R00789, EC 1.7.1.4). Catalysed by nitrite reductase [NAD(P)H] small subunit: nirD; nitrite reductase [NAD(P)H] large subunit: CJD35_17010.

Further reactions:
- Nitric oxide => Nitrous oxide. 2 Nitric oxide + 2 Ferrocytochrome c + 2 H+ <=> Nitrous oxide + 2 Ferricytochrome c + H2O (R00294, EC 1.7.2.5). Catalysed by nitric oxide reductase subunit B: CJD35_20150.
- Ammonia => L-Glutamine. ATP + L-Glutamate + Ammonia <=> ADP + Orthophosphate + L-Glutamine (R00253, EC 6.3.1.2). Catalysed by glutamine synthetase: glnA (CJD35_13395), CJD35_17190.
- L-Glutamate <=> Ammonia. L-Glutamate + NAD+ + H2O <=> 2-Oxoglutarate + Ammonia + NADH + H+ (R00243, EC 1.4.1.2). Catalysed by glutamate dehydrogenase: CJD35_10795.
- L-Glutamate <=> Ammonia. L-Glutamate + NADP+ + H2O <=> 2-Oxoglutarate + Ammonia + NADPH + H+ (R00248, EC 1.4.1.13, 1.4.1.4). Catalysed by glutamate dehydrogenase (NADP+): CJD35_18355, CJD35_21470; glutamate synthase (NADPH) large chain: CJD35_06725; glutamate synthase (NADPH) small chain: CJD35_06715.
- L-Glutamine => L-Glutamate. 2 L-Glutamate + NADP+ <=> L-Glutamine + 2-Oxoglutarate + NADPH + H+ (R00114, EC 1.4.1.13). Catalysed by glutamate synthase (NADPH) large chain: CJD35_06725; glutamate synthase (NADPH) small chain: CJD35_06715.
- CO2 => HCO3-. HCO3- + H+ <=> CO2 + H2O (R10092, EC 4.2.1.1). Catalysed by carbonic anhydrase: CJD35_10110, CJD35_14145.
- 2-Nitropropane => Nitrite. Ethylnitronate + Oxygen + Reduced FMN <=> Acetaldehyde + Nitrite + FMN + H2O (R00025, EC 1.13.12.16). Catalysed by nitronate monooxygenase: CJD35_00820.

Other genes on the map:
- CJD35_17000: NarK/NasA family nitrate transporter [K02575]

Modules complete in this genome:
- Assimilatory nitrate reduction, nitrate => ammonia (M00531)
